MapMan bin: Amino acid metabolism > biosynthesis > pyruvate family > pyruvate-derived amino acids > leucine > isopropylmalate isomerase heterodimer > large subunit
Species: Vanilla planifolia
Database: MapMan bin assignment (PLAZA 5.0)
Identifier: 4.1.3.2.5.2.1
Parent bin: Amino acid metabolism > biosynthesis > pyruvate family > pyruvate-derived amino acids > leucine > isopropylmalate isomerase heterodimer

Genes assigned to this bin (1):
- HPP92_026397
